Organism: Gossypium klotzschianum. Proteins placed by automatic annotation (unreviewed entries).

Sub-pathway: malonyl-CoA from acetyl-CoA
Step 1 of 1: acetyl-CoA carboxytransferase (EC 2.1.3.15). Genes: accD (GoklCp030, A0A2Z0LE11), Goklo_026603 (A0A7J8TVK3), Goklo_008437 (A0A7J8UZS1), Goklo_002851 (A0A7J8VVJ8)
  N(6)-carboxybiotinyl-L-lysyl-[protein] + acetyl-CoA = N(6)-biotinyl-L-lysyl-[protein] + malonyl-CoA [RHEA:54728]

Pathway: malonyl-CoA biosynthesis (lipid metabolism) in Gossypium klotzschianum.
